EMBL GEMs Enterovibrio calviensis DSM 14347: Fatty acid synthesis
Organism: Enterovibrio calviensis DSM 14347
3 reactions and 2 genes.
The model file names no subsystems; reactions are grouped by the subsystem or pathway that their identifiers have in BiGG, VMH, KEGG or MetaCyc, so a group may be only a fragment of its pathway.

1. B-ketoacyl synthetase (octadecanoate), EC 2.3.1.41
   Acetyl-CoA + 23 H+ + 8 Malonyl-CoA + 16 NADPH → 8 CO2 + 9 CoA + 7 H2O + 16 NADP+ + Octadecanoate (n-C18:0)  (cytosol)
   Genes: WP_028022982.1 and WP_028025630.1

2. B-ketoacyl synthetase (n-C18:1)
   Acetyl-CoA + 22 H+ + 8 Malonyl-CoA + 15 NADPH → 8 CO2 + 9 CoA + 7 H2O + 15 NADP+ + Octadecenoate (n-C18:1)  (cytosol)
   Genes: WP_028022982.1 and WP_028025630.1

3. B-ketoacyl synthetase (n-C16:1)
   Acetyl-CoA + 19 H+ + 7 Malonyl-CoA + 13 NADPH → 7 CO2 + 8 CoA + 6 H2O + Hexadecenoate (n-C16:1) + 13 NADP+  (cytosol)
   Genes: WP_028022982.1 and WP_028025630.1